sporopollenin precursors biosynthesis

Organism: Ananas comosus
Source: PineappleCyc enzyme list, placed on PMN pathways by enzyme name (computationally predicted pathway/genome database)

Identifier: PWY-6733
Synonyms: sporopollenin monomer biosynthesis
Pathway class: Metabolic Clusters; Plant Cell Structures
Evidence in the reference record: experimental
References: PMID 21193572

Summary (from the reference record of this pathway):
Sporopollenin is a complex polymer that constitutes the outer (exine) layer of spores and pollen wall. The sporopollenin polymer confers on the exine physical strength, chemical inertness and elasticity. The chemical composition of sporopollenin remains poorly characterized due to its extreme resistance to chemical and biological degradations. However limited data indicates the presence of aliphatic polyhydroxy compounds and phenolic hydroxyl groups [PMID 14713155]. Several genes and their encoded enzymes involved in sporopollenin biosynthesis have been identified in the recent years [PMID 21193572, 19700560, 21193570, 17496121, 19218397]. The genetic and biochemical data further suggest that sporopollenin components include hydroxylated fatty acids and their derived tetraketide α-pyrones. The sporopollenin components are presumably coupled with ester and ether linkages. Nonetheless, the exact chemical nature of the sporopollenin polymer and its components still remains to be elucidated. For example, although in vitro enzyme characterization supports the presence of tetraketide α-pyrones but their occurrence in Arabidopsis has not been reported. CYP704B1, CYP703A2, ACOS5, PKSA, PKSB, TKPR1 and TKPR2 are tightly co-expressed.

Reaction steps:
1. lauroyl-CoA + H2O => H+ + laurate + coenzyme A (EC 3.1.2.2; RXN-9627)
   no enzyme is linked to this step in the database
2. laurate + NADPH + dioxygen + H+ => 7-hydroxylaurate + NADP+ + H2O (EC 1.14.13.206; RXN-12186)
   no enzyme is linked to this step in the database
3. coenzyme A + 7-hydroxylaurate + ATP => 7-hydroxylauroyl-CoA + diphosphate + AMP (EC 6.2.1.3; RXN-12184)
   no enzyme is linked to this step in the database
4. 7-hydroxylauroyl-CoA + 3 malonyl-CoA + 2 H+ => 2-(8-hydroxy-2-oxotridecyl)-6-oxopyran-4-olate + 3 CO2 + 4 coenzyme A (RXN-16407)
   enzyme: tetraketide alpha-pyrone synthase, encoded by Aco008872, Aco007699
5. 2-(8-hydroxy-2-oxotridecyl)-6-oxopyran-4-olate + NADPH + H+ => 2-(2,8-dihydroxytridecyl)-6-oxopyran-4-olate + NADP+ (EC 1.1.1; RXN-16406)
   enzyme: tetraketide alpha-pyrone reductase, encoded by Aco000717, Aco021230
6. 7-hydroxylauroyl-CoA + 2 NADPH + 2 H+ => dodecane-1,7-diol + coenzyme A + 2 NADP+ (EC 1.2.1.84; RXN-16408)
   no enzyme is linked to this step in the database
   follows step 3
7. stearoyl-CoA + H2O => H+ + stearate + coenzyme A (EC 3.1.2.2; RXN-9624)
   no enzyme is linked to this step in the database
8. stearate + dioxygen + a reduced [NADPH-hemoprotein reductase] => 18-hydroxystearate + an oxidized [NADPH-hemoprotein reductase] + H2O (EC 1.14.14.80; RXN-16399)
   no enzyme is linked to this step in the database
9. 18-hydroxystearate + coenzyme A + ATP => 18-hydroxystearoyl-CoA + diphosphate + AMP (EC 6.2.1.3; RXN-16401)
   no enzyme is linked to this step in the database
10. 18-hydroxystearoyl-CoA + 2 NADPH + 2 H+ => 1,18-octadecane-diol + coenzyme A + 2 NADP+ (EC 1.2.1.84; RXN-16405)
   no enzyme is linked to this step in the database
11. oleoyl-CoA + H2O => H+ + oleate + coenzyme A (EC 3.1.2.2; RXN-9666)
   no enzyme is linked to this step in the database
12. oleate + dioxygen + a reduced [NADPH-hemoprotein reductase] => 18-hydroxyoleate + an oxidized [NADPH-hemoprotein reductase] + H2O (EC 1.14.14.80; RXN-16400)
   enzyme: oleate 18-hydroxylase, encoded by Aco004159
13. 18-hydroxyoleate + coenzyme A + ATP => 18-hydroxyoleoyl-CoA + diphosphate + AMP (EC 6.2.1.3; RXN-16402)
   no enzyme is linked to this step in the database
14. 18-hydroxyoleoyl-CoA + 2 NADPH + 2 H+ => (9Z)-octadec-9-ene-1,18-diol + coenzyme A + 2 NADP+ (EC 1.2.1.84; RXN-16404)
   no enzyme is linked to this step in the database
15. palmitoyl-CoA + H2O => H+ + palmitate + coenzyme A (EC 3.1.2.2; PALMITOYL-COA-HYDROLASE-RXN)
   enzyme: palmitoyl-CoA thioesterase, encoded by Aco012026, Aco011337, Aco011373
16. palmitate + dioxygen + a reduced [NADPH-hemoprotein reductase] => 16-hydroxypalmitate + an oxidized [NADPH-hemoprotein reductase] + H2O (EC 1.14.14.80; RXN-16398)
   no enzyme is linked to this step in the database
17. 16-hydroxypalmitate + coenzyme A + ATP => 16-hydroxypalmitoyl-CoA + diphosphate + AMP (EC 6.2.1.3; RXN-16389)
   no enzyme is linked to this step in the database
18. 16-hydroxypalmitoyl-CoA + 2 NADPH + 2 H+ => 1,16-hexadecane-diol + coenzyme A + 2 NADP+ (EC 1.2.1.84; RXN-16403)
   no enzyme is linked to this step in the database

Genes (8): Aco008872, Aco007699, Aco000717, Aco021230, Aco004159, Aco012026, Aco011337, Aco011373
